Pyruvate oxidation in Candidatus Hepatoplasma crinochetorum Av

Genome GCF_000582535.1 (Mycoplasmota); 3 of 10 orthologous groups present.

- AcoB, Pyruvate/2-oxoglutarate/acetoin dehydrogenase complex, dehydrogenase (E1) component, beta subunit (COG0022; EC 1.2.4.1): X271_RS01760 (WP_025208756.1, 827 aa)
- AceF, Pyruvate/2-oxoglutarate dehydrogenase complex, dihydrolipoamide acyltransferase (E2) component (COG0508; EC 2.3.1.12): X271_RS01770 (WP_025208758.1, 416 aa)
- AcoA, TPP-dependent pyruvate or acetoin dehydrogenase subunit alpha (COG1071; EC 1.2.4.1): X271_RS01760 (WP_025208756.1, 827 aa)
Not found in this genome: PorA (COG0674), PorB (COG1013), PorG (COG1014), PorD (COG1144), PflD (COG1882), AceE (COG2609), PDC1 (COG3961)
